One subsystem of 16bestgem Fistulifera solaris, a genome-scale metabolic model of Fistulifera solaris: 3 reactions and 10 genes.

1. 3,4-Dihydroxyphenylacetaldehyde:NAD+ oxidoreductase
   3,4-dihydroxyphenylacetaldehyde + NAD+ + H2O -> 2 H+ + (3,4-dihydroxyphenyl)acetate + NADH  (cytosol)
   Genes: (FisN_3Lh371 and FisN_3Hh371) or (FisN_37Hh012 and FisN_37Lh012) or (FisN_20Hh069 and FisN_20Lh069)

2. catechol O-methyltransferase
   S-adenosyl-L-methionine + (3,4-dihydroxyphenyl)acetate -> H+ + homovanillate + S-adenosyl-L-homocysteine  (cytosol)
   Genes: (FisN_3Lh144 and FisN_3Hh144) or (FisN_3Lh338 and FisN_3Hh338)

3. catechol O-methyltransferase
   S-adenosyl-L-methionine + dopamine -> H+ + S-adenosyl-L-homocysteine + 3-methoxytyramine  (cytosol)
   Genes: (FisN_3Lh144 and FisN_3Hh144) or (FisN_3Lh338 and FisN_3Hh338)

Subsystem: dopamine degradation